1-deoxy-D-xylulose 5-phosphate biosynthesis in Oryzihumus leptocrescens

Class: Metabolic intermediate biosynthesis. Proteins placed by automatic annotation (unreviewed entries).

Sub-pathway: 1-deoxy-D-xylulose 5-phosphate from D-glyceraldehyde 3-phosphate and pyruvate
Step 1 of 1: 1-deoxy-D-xylulose-5-phosphate synthase (EC 2.2.1.7). Genes: dxs (FB474_1863, A0A542ZJL2)
  D-glyceraldehyde 3-phosphate + pyruvate + H(+) = 1-deoxy-D-xylulose 5-phosphate + CO2 [RHEA:12605]
